One subsystem of EMBL GEMs Aquincola tertiaricarbonis MIMtkpLc11, a genome-scale metabolic model of Aquincola tertiaricarbonis MIMtkpLc11: 6 reactions and 4 genes.
The model file names no subsystems; reactions are grouped by the subsystem or pathway that their identifiers have in BiGG, VMH, KEGG or MetaCyc, so a group may be only a fragment of its pathway.

1. Acyl Carrier Protein Synthase, EC 3.6.1.-
   CoA + H2O → 2 H+ + Pantetheine 4'-phosphate + Adenosine 3',5'-bisphosphate  (cytosol)
   Genes: WP_046113622.1

2. Hydroxymethylpyrimidine kinase (CTP)
   4-Amino-5-hydroxymethyl-2-methylpyrimidine + CTP → 4-Amino-2-methyl-5-phosphomethylpyrimidine + CDP + H+  (cytosol)
   Genes: WP_046112384.1

3. Hydroxymethylpyrimidine kinase (UTP)
   4-Amino-5-hydroxymethyl-2-methylpyrimidine + UTP → 4-Amino-2-methyl-5-phosphomethylpyrimidine + H+ + UDP  (cytosol)
   Genes: WP_046112384.1

4. Hydroxymethylpyrimidine kinase (GTP)
   4-Amino-5-hydroxymethyl-2-methylpyrimidine + GTP → 4-Amino-2-methyl-5-phosphomethylpyrimidine + GDP + H+  (cytosol)
   Genes: WP_046112384.1

5. 2C-methyl-D-erythritol 2,4 cyclodiphosphate dehydratase
   2-C-methyl-D-erythritol 2,4-cyclodiphosphate + H+ + Ferredoxin (reduced form 4:2) → 1-hydroxy-2-methyl-2-(E)-butenyl 4-diphosphate + H2O + Ferredoxin (oxidized form 4:2)  (cytosol)
   Genes: WP_046111462.1

6. Phosphopantothenate-cysteine ligase, EC 6.3.2.5
   D-4'-Phosphopantothenate + CTP + L-Cysteine → N-((R)-4-Phosphopantothenoyl)-L-cysteine + CDP + H+ + Phosphate  (cytosol)
   Genes: WP_046111873.1

Genes: WP_046113622.1, WP_046112384.1, WP_046111462.1, WP_046111873.1

Subsystem: Vitamins and Cofactor Biosynthesis